Organism: Catharus fuscescens. Proteins placed by automatic annotation (unreviewed entries).

Member: deoxyhypusine monooxygenase (EC 1.14.99.29). Genes: Dohh (CATFUS_R01842, A0A7L2CMJ9)
  [eIF5A protein]-deoxyhypusine + AH2 + O2 = [eIF5A protein]-hypusine + A + H2O [RHEA:14101]

Pathway: eIF5A hypusination (protein modification) in Catharus fuscescens.
